A KEGG organism pathway
Organism: Gymnodraco acuticeps (Eukaryotes > Animals > Fishes > other Teleostei)
Projected from a reference pathway through KEGG orthologs, so not all of it need apply to this organism.

Interactions and regulation (reference wiring, genes placed by orthology)
* The complex of igf1ra/117541527 [IGF1R] + 117545246 [INS]/117552873 [INS] activates irs2b group (irs2b, irs4b, si:ch211-284e13.4, si:ch73-335l21.1, 117546737 [IRS2]).
* The complex of igf1ra/117541527 [IGF1R] + 117545246 [INS]/117552873 [INS] indirectly activates kras group (kras, rras, rras2, 117545900 [HRAS], zgc:55558, si:ch73-116o1.2, 117537131 [RRAS2]).
* irs2b group activates pik3cb group (pik3cb, pik3cd, pik3r2, pik3r3b, pik3r1, 117542378 [PIK3CA_B_D], 117545508 [PIK3CA_B_D], 117535004 [PIK3R1_2_3], 117542274 [PIK3R1_2_3], 117545568 [PIK3R1_2_3]).
* pik3cb group activates Phosphatidylinositol-3,4,5-trisphosphate by phosphorylation.
* Phosphatidylinositol-3,4,5-trisphosphate activates pdpk1b.
* pdpk1b activates akt1 group (akt1, akt2, akt3a, 117544558 [AKT], 117560397 [AKT]) by phosphorylation.
* akt1 group inhibits the complex of tsc2 + tsc1b by phosphorylation.
* The complex of tsc2 + tsc1b inhibits rheb/rhebl1.
* rheb/rhebl1 activates the complex of rptor + deptor/si:dkeyp-97e7.9 + mtor + akt1s1 + mlst8.
* The complex of rptor + deptor/si:dkeyp-97e7.9 + mtor + akt1s1 + mlst8 activates igbp1 and rps6kb1a/rps6kb1b/117560252 [RPS6KB].
* The complex of rptor + deptor/si:dkeyp-97e7.9 + mtor + akt1s1 + mlst8 inhibits ulk1a/ulk1b/ulk2 and atg13 by phosphorylation.
* rps6kb1a/rps6kb1b/117560252 [RPS6KB] indirectly inhibits irs2b group.
* igbp1 activates ppp2cab/117535020 [PPP2C]/117556011 [PPP2C].
* ppp2cab/117535020 [PPP2C]/117556011 [PPP2C] inhibits ulk1a/ulk1b/ulk2 by dephosphorylation.
* ulk1a/ulk1b/ulk2 activates atg2a/atg2b, rb1cc1, atg13, becn1 and smcr8a/smcr8b by phosphorylation.
* ulk1a/ulk1b/ulk2 activates atg14.
* ulk1a/ulk1b/ulk2 binds atg101.
* atg13 activates atg9a/atg9b, atg14 and vmp1/117538471 [VMP1].
* atg13 binds rb1cc1 and atg101.
* rb1cc1 activates atg16l1/117534573 [ATG16L2].
* vmp1/117538471 [VMP1] activates becn1.
* becn1 activates 117537678 [NRBF2] and pik3c3.
* 117537678 [NRBF2] activates pik3c3.
* pik3c3 activates 1-Phosphatidyl-D-myo-inositol by phosphorylation.
* atg14 activates 117537678 [NRBF2].
* atg14 binds becn1.
* atg2a/atg2b binds wipi1 group (wipi1, wdr45b, wdr45, 117544900 [WIPI1_2], 117535471 [WDR45]).
* wipi1 group activates atg16l1/117534573 [ATG16L2].
* kras group indirectly activates pdpk1b.
* kras group activates raf1a.
* raf1a activates map2k1/map2k2b/map2k2a by phosphorylation.
* map2k1/map2k2b/map2k2a activates mapk3/mapk1 by phosphorylation.
* mapk3/mapk1 activates the complex of tsc2 + tsc1b by phosphorylation.
* ptena/117548389 [PTEN] inhibits Phosphatidylinositol-3,4,5-trisphosphate by dephosphorylation.
* deptor/si:dkeyp-97e7.9 inhibits mtor.
* The complex of tbk1 + tank activates smcr8a/smcr8b by phosphorylation.
* The complex of c9orf72 + wdr41 + smcr8a/smcr8b activates rab42a group (rab42a, 117541114 [RAB8A], 117541921 [RAB8A], 117536373 [RAB39B], 117540242 [RAB39B]).
* rab42a group binds GDP.
* rab42a group binds GTP.
* rab1ba group (rab1ba, 117535152 [RAB1A], 117535153 [RAB1A], 117546489 [RAB1A], 117560692 [RAB1A]) activates c9orf72.
* c9orf72 binds ulk1a/ulk1b/ulk2, atg13 and rb1cc1.
* epas1a/hif1aa/hif1al indirectly activates ddit4/117538225 [DDIT4] and bnip4.
* bnip4 inhibits rheb/rhebl1 and the complex of bcl2b + bcl2l1/117543686 [BCL2L1].
* The complex of bcl2b + bcl2l1/117543686 [BCL2L1] inhibits becn1.
* ddit4/117538225 [DDIT4] activates the complex of tsc2 + tsc1b.
* prkcdb/prkcda activates mapk8b group (mapk8b, mapk8a, mapk10, mapk9).
* mapk8b group inhibits the complex of bcl2b + bcl2l1/117543686 [BCL2L1] by phosphorylation.
* The complex of rraga + rragcb/rragd/rragca activates the complex of rptor + deptor/si:dkeyp-97e7.9 + mtor + akt1s1 + mlst8.
* mlst8 binds mtor.
* stk11 activates prkaa2/prkaa1 by phosphorylation.
* prkaa2/prkaa1 activates the complex of tsc2 + tsc1b by phosphorylation.
* prkaa2/prkaa1 inhibits rptor by phosphorylation.
* rptor binds mtor.
* 117534096 [CAMKK2] activates prkaa2/prkaa1 by phosphorylation.
* map3k7/117536277 [MAP3K7] activates prkaa2/prkaa1 by phosphorylation.
* prkacba group (prkacba, prkacbb, prkacab, 117548428 [PKA]) inhibits prkaa2/prkaa1, ulk1a/ulk1b/ulk2, atg13 and gabarapl2 group (gabarapl2, map1lc3b, map1lc3cl, map1lc3a, map1lc3c, 117533673 [GABARAP], zgc:92606, 117552751 [GABARAP]) by phosphorylation.
* prkacba group activates akt1s1 by phosphorylation.
* akt1s1 inhibits mtor and rptor.
* itpr1b/117551047 [ITPR1] inhibits becn1.
* traf6 activates ulk1a/ulk1b/ulk2 by ubiquitination.
* tp53inp2b activates vmp1/117538471 [VMP1] and gabarapl2 group.
* stx17 activates atg14.
* supt20h activates atg9a/atg9b.
* sh3glb1a/117558761 [SH3GLB1] activates uvrag and atg9a/atg9b.
* uvrag indirectly inhibits atg14.
* uvrag activates rubcn and becn1.
* rubcn indirectly inhibits pik3c3.
* ern1/ern2 indirectly activates mapk8b group.
* eif2ak3 activates eif2s1b by phosphorylation.
* eif2ak4 activates eif2s1b by phosphorylation.
* dapk2b group (dapk2b, dapk3, dapk1, dapk2a, si:dkey-240h12.4) activates becn1 by phosphorylation.
* badb inhibits the complex of bcl2b + bcl2l1/117543686 [BCL2L1].
* hmgb1b/hmgb1a activates becn1.
* 117536441 [PIK3R4] activates pik3c3.
* mtmr4/117534574 [MTMR3_4] inhibits 1-Phosphatidyl-1D-myo-inositol 3-phosphate by dephosphorylation.
* 1-Phosphatidyl-1D-myo-inositol 3-phosphate activates wipi1 group and zfyve1/117550019 [ZFYVE1]/si:ch211-11n16.2.
* mtmr14 inhibits 1-Phosphatidyl-1D-myo-inositol 3-phosphate by dephosphorylation.
* atg7 activates atg12 and gabarapl2 group.
* atg12 binds atg5.
* atg10 activates atg12.
* atg16l1/117534573 [ATG16L2] binds the complex of atg5 + atg12.
* rab33ba/zgc:101559/117560262 [RAB33B] activates atg16l1/117534573 [ATG16L2].
* The complex of atg12 + atg5 + atg16l1/117534573 [ATG16L2] activates atg3.
* The complex of atg12 + atg5 + atg16l1/117534573 [ATG16L2] indirectly activates gabarapl2 group.
* atg3 activates gabarapl2 group.
* prkcq indirectly activates gabarapl2 group.
* atg4da group (atg4da, atg4c, atg4b, 117543145 [ATG4]) activates gabarapl2 group.
* 117538371 [CFLAR] inhibits atg3.
* Phosphatidylethanolamine binds gabarapl2 group.
* gabarapl2 group binds nbr1a group (nbr1a, optn, calcoco2, tax1bp1b, wdfy3, 117560058 [NBR1], 117563059 [TAX1BP1]).
* nbr1a group binds uba52 group (uba52, rps27a, ubb, 117537804 [UBB_C]).
* stx17 binds snap29.
* snap29 binds vamp8/si:ch73-234b20.5.
* ykt6 binds snap29.
* snap29 binds stx7l.
* gabarapl2 group binds epg5, plekhm1, vps11 group (vps11, vps16, vps18, vps33a, vps39, vps41) and birc6.
* epg5 binds rab7a/si:dkey-13a21.4/117551124 [RAB7A].
* vps11 group binds rab7a/si:dkey-13a21.4/117551124 [RAB7A].
* plekhm1 binds rab7a/si:dkey-13a21.4/117551124 [RAB7A].

Genes
* pik3c3 (117539199): phosphatidylinositol 3-kinase catalytic subunit type 3 isoform X1 [K00914; EC 2.7.1.137]
* pik3cb (117534275): phosphatidylinositol 4,5-bisphosphate 3-kinase catalytic subunit beta isoform isoform X1 [K00922; EC 2.7.1.153]
* pik3cd (117541887): phosphatidylinositol 4,5-bisphosphate 3-kinase catalytic subunit delta isoform [K00922; EC 2.7.1.153]
* 117542378: phosphatidylinositol 4,5-bisphosphate 3-kinase catalytic subunit alpha isoform-like isoform X1 [K00922; EC 2.7.1.153]
* 117545508: phosphatidylinositol 4,5-bisphosphate 3-kinase catalytic subunit alpha isoform [K00922; EC 2.7.1.153]
* 117548389: phosphatidylinositol 3,4,5-trisphosphate 3-phosphatase and dual-specificity protein phosphatase PTEN-like isoform X1 [K01110; EC 3.1.3.16, 3.1.3.48, 3.1.3.67]
* ptena (117560847): phosphatase and tensin homolog A isoform X1 [K01110; EC 3.1.3.16, 3.1.3.48, 3.1.3.67]
* 117533802: cathepsin B-like [K01363; EC 3.4.22.1]
* ctsba (117551417): cathepsin B [K01363; EC 3.4.22.1]
* ctsla (117546436): cathepsin L [K01365; EC 3.4.22.15]
* cts12 (117555156): cathepsin L [K01365; EC 3.4.22.15]
* ctsl.1 (117556440): cathepsin L [K01365; EC 3.4.22.15]
* ctsd (117533648): cathepsin D [K01379; EC 3.4.23.5]
* napsa (117535517): napsin-A [K01379; EC 3.4.23.5]
* badb (117551507): BCL2 associated agonist of cell death b [K02158]
* bcl2b (117558349): apoptosis regulator Bcl-2 [K02161]
* pik3r2 (117532612): phosphatidylinositol 3-kinase regulatory subunit beta [K02649]
* 117535004: phosphatidylinositol 3-kinase regulatory subunit alpha-like isoform X1 [K02649]
* 117542274: phosphatidylinositol 3-kinase regulatory subunit gamma-like isoform X1 [K02649]
* 117545568: phosphatidylinositol 3-kinase regulatory subunit gamma-like [K02649]
* pik3r3b (117560597): phosphoinositide-3-kinase, regulatory subunit 3b (gamma) isoform X1 [K02649]
* pik3r1 (117561441): phosphatidylinositol 3-kinase regulatory subunit alpha isoform X1 [K02649]
* 117545900: GTPase HRas [K02833]
* uba52 (117537737): ubiquitin-60S ribosomal protein L40 [K02927]
* rps27a (117553459): ubiquitin-40S ribosomal protein S27a [K02977]
* traf6 (117549320): TNF receptor-associated factor 6 [K03175; EC 2.3.2.27]
* eif2s1b (117562330): eukaryotic translation initiation factor 2 subunit 1b [K03237]
* 117548428: protein kinase A [K04345; EC 2.7.11.11]
* prkacba (117555105): protein kinase, cAMP-dependent, catalytic, beta a isoform X1 [K04345; EC 2.7.11.11]
* prkacbb (117558377): protein kinase, cAMP-dependent, catalytic, beta b [K04345; EC 2.7.11.11]
* prkacab (117561581): cAMP-dependent protein kinase catalytic subunit alpha [K04345; EC 2.7.11.11]
* raf1a (117542983): raf-1 proto-oncogene, serine/threonine kinase a isoform X1 [K04366; EC 2.7.11.1]
* map2k1 (117538865): dual specificity mitogen-activated protein kinase kinase 1 [K04368; EC 2.7.12.2]
* map2k2b (117532733): dual specificity mitogen-activated protein kinase kinase 2b [K04369; EC 2.7.12.2]
* map2k2a (117546153): dual specificity mitogen-activated protein kinase kinase 2a [K04369; EC 2.7.12.2]
* mapk3 (117544100): mitogen-activated protein kinase 3 [K04371; EC 2.7.11.24]
* mapk1 (117546425): mitogen-activated protein kinase 1 [K04371; EC 2.7.11.24]
* 117535020: serine/threonine-protein phosphatase 2A catalytic subunit beta isoform [K04382; EC 3.1.3.16]
* ppp2cab (117540167): serine/threonine-protein phosphatase 2A catalytic subunit alpha isoform [K04382; EC 3.1.3.16]
* 117556011: serine/threonine-protein phosphatase 2A catalytic subunit alpha isoform-like [K04382; EC 3.1.3.16]
* 117536277: mitogen-activated protein kinase kinase kinase 7 [K04427; EC 2.7.11.25]
* map3k7 (117538648): mitogen-activated protein kinase kinase kinase 7 isoform X1 [K04427; EC 2.7.11.25]
* mapk8b (117532364): LOW QUALITY PROTEIN: mitogen-activated protein kinase 8 [K04440; EC 2.7.11.24]
* mapk8a (117536791): mitogen-activated protein kinase 8 isoform X1 [K04440; EC 2.7.11.24]
* mapk10 (117551262): mitogen-activated protein kinase 10 isoform X1 [K04440; EC 2.7.11.24]
* mapk9 (117555963): mitogen-activated protein kinase 9 [K04440; EC 2.7.11.24]
* 117544558: RAC serine/threonine-protein kinase [K04456; EC 2.7.11.1]
* akt1 (117550034): LOW QUALITY PROTEIN: RAC-alpha serine/threonine-protein kinase [K04456; EC 2.7.11.1]
* akt2 (117551707): RAC-beta serine/threonine-protein kinase [K04456; EC 2.7.11.1]
* 117560397: RAC serine/threonine-protein kinase [K04456; EC 2.7.11.1]
* akt3a (117560747): LOW QUALITY PROTEIN: RAC-gamma serine/threonine-protein kinase [K04456; EC 2.7.11.1]
* 117545246: insulin-like [K04526]
* 117552873: insulin-like [K04526]
* 117543686: bcl-2-like protein 1 [K04570]
* bcl2l1 (117547736): bcl-2-like protein 1 [K04570]
* rps6kb1a (117538454): ribosomal protein S6 kinase beta-1 isoform X1 [K04688; EC 2.7.11.1]
* rps6kb1b (117551643): ribosomal protein S6 kinase beta-1 [K04688; EC 2.7.11.1]
* 117560252: ribosomal protein S6 kinase beta [K04688; EC 2.7.11.1]
* 117538371: CASP8 and FADD-like apoptosis regulator [K04724]
* itpr1b (117543700): inositol 1,4,5-trisphosphate receptor type 1 isoform X1 [K04958]
* 117551047: LOW QUALITY PROTEIN: inositol 1,4,5-trisphosphate receptor type 1-like [K04958]
* 117541527: insulin-like growth factor 1 receptor [K05087; EC 2.7.10.1]
* igf1ra (117557655): LOW QUALITY PROTEIN: insulin-like growth factor 1a receptor [K05087; EC 2.7.10.1]
* tbk1 (117556731): serine/threonine-protein kinase TBK1 [K05410; EC 2.7.11.10]
* prkcdb (117543783): protein kinase C, delta b isoform X1 [K06068; EC 2.7.11.13]
* prkcda (117551113): protein kinase C, delta a [K06068; EC 2.7.11.13]
* pdpk1b (117545078): 3-phosphoinositide-dependent protein kinase 1 [K06276; EC 2.7.11.1]
* lamp2 (117543460): lysosome-associated membrane glycoprotein 2 isoform X1 [K06528]
* lamp1b (117544617): LOW QUALITY PROTEIN: lysosome-associated membrane glycoprotein 1b [K06528]
* lamp1a (117548330): lysosome-associated membrane glycoprotein 1a [K06528]
* 117546737: insulin receptor substrate 2-like isoform X1 [K07187]
* irs2b (117556839): insulin receptor substrate 2 [K07187]
* irs4b (117560169): insulin receptor substrate 2-B [K07187]
* prkaa2 (117555089): 5'-AMP-activated protein kinase catalytic subunit alpha-2 [K07198; EC 2.7.11.31]
* prkaa1 (117561518): 5'-AMP-activated protein kinase catalytic subunit alpha-1 [K07198; EC 2.7.11.31]
* mtor (117532816): serine/threonine-protein kinase mTOR [K07203; EC 2.7.11.1]
* rptor (117562535): LOW QUALITY PROTEIN: regulatory-associated protein of mTOR [K07204]
* tsc1b (117539972): TSC complex subunit 1b [K07206]
* tsc2 (117561619): LOW QUALITY PROTEIN: tuberin [K07207]
* rheb (117541129): GTP-binding protein Rheb [K07208]
* rhebl1 (117551161): ras homolog, mTORC1 binding like 1 [K07208]
* stk11 (117532607): serine/threonine-protein kinase STK11 isoform X1 [K07298; EC 2.7.11.1]
* 117534096: calcium/calmodulin-dependent protein kinase kinase 2 [K07359; EC 2.7.11.17]
* zgc:55558 (117544128): GTPase HRas [K07827]
* kras (117545716): GTPase KRas isoform X1 [K07827]
* rras (117537128): ras-related protein R-Ras [K07830]
* 117537131: LOW QUALITY PROTEIN: ras-related protein R-Ras-like [K07830]
* rras2 (117547244): ras-related protein R-Ras2 [K07830]
* si:ch73-116o1.2 (117545348): ras-related protein M-Ras isoform X1 [K07831]
* 117535152: ras-related protein ORAB-1 [K07874]
* 117535153: ras-related protein ORAB-1-like [K07874]
* 117546489: ras-related protein ORAB-1-like isoform X1 [K07874]
* rab1ba (117551782): zRAB1B, member RAS oncogene family a [K07874]
* 117560692: ras-related protein Rab-1B-like [K07874]
* si:dkey-13a21.4 (117543726): ras-related protein Rab-7a [K07897; EC 3.6.5.2]
* rab7a (117543733): ras-related protein Rab-7a [K07897; EC 3.6.5.2]
* 117551124: ras-related protein rab7-like [K07897; EC 3.6.5.2]
* 117541114: ras-related protein Rab-8A [K07901]
* 117541921: ras-related protein Rab-8A-like [K07901]
* zgc:101559 (117544516): ras-related protein Rab-33B [K07920]
* rab33ba (117550430): RAB33B, member RAS oncogene family a [K07920]
* 117560262: ras-related protein Rab-33B-like [K07920]
* 117536373: ras-related protein Rab-39B [K07925]
* 117540242: ras-related protein Rab-39B-like [K07925]
* rab42a (117559951): ras-related protein Rab-42a [K07925]
* mlst8 (117533574): target of rapamycin complex subunit lst8 [K08266]
* epas1a (117544220): endothelial PAS domain-containing protein 1 [K08268]
* hif1aa (117549821): hypoxia inducible factor 1 subunit alpha a isoform X1 [K08268]
* hif1al (117556527): LOW QUALITY PROTEIN: hypoxia inducible factor 1 subunit alpha, like [K08268]
* ulk2 (117562186): serine/threonine-protein kinase ULK2 [K08269; EC 2.7.11.1]
* 117538225: DNA-damage-inducible transcript 4 [K08270]
* ddit4 (117544704): DNA-damage-inducible transcript 4 [K08270]
* atg13 (117546906): autophagy-related protein 13 isoform X1 [K08331]
* 117536441: phosphoinositide 3-kinase regulatory subunit 4-like [K08333; EC 2.7.11.1]
* becn1 (117544826): beclin-1 [K08334]
* atg12 (117543170): ubiquitin-like protein ATG12 [K08336]
* atg7 (117548169): ubiquitin-like modifier-activating enzyme ATG7 isoform X1 [K08337]
* atg5 (117559519): autophagy protein 5 isoform X1 [K08339]
* 117533673: gamma-aminobutyric acid receptor-associated protein-like 2 [K08341]
* zgc:92606 (117543262): gamma-aminobutyric acid receptor-associated protein-like 1 isoform X1 [K08341]
* 117552751: gamma-aminobutyric acid receptor-associated protein [K08341]
* gabarapl2 (117553226): gamma-aminobutyric acid receptor-associated protein-like 2 [K08341]
* atg4da (117537862): cysteine protease ATG4D [K08342; EC 3.4.22.-]
* atg4c (117542733): LOW QUALITY PROTEIN: cysteine protease ATG4C [K08342; EC 3.4.22.-]
* 117543145: cysteine protease ATG4D-like [K08342; EC 3.4.22.-]
* atg4b (117559035): cysteine protease ATG4B isoform X1 [K08342; EC 3.4.22.-]
* atg3 (117539312): ubiquitin-like-conjugating enzyme ATG3 [K08343]
* stx7l (117554292): syntaxin-7 [K08488]
* stx17 (117553986): syntaxin-17 [K08491]
* snap29 (117560419): synaptosomal-associated protein 29 [K08509]
* si:ch73-234b20.5 (117561414): vesicle-associated membrane protein 8 isoform X1 [K08512]
* vamp8 (117562747): vesicle-associated membrane protein 8 [K08512]
* ykt6 (117560255): synaptobrevin homolog YKT6 [K08516]
* 117537804: polyubiquitin-C [K08770]
* ubb (117557268): LOW QUALITY PROTEIN: polyubiquitin-B [K08770]
* si:dkey-240h12.4 (117537020): death-associated protein kinase [K08803; EC 2.7.11.1]
* dapk2b (117538876): death-associated protein kinase [K08803; EC 2.7.11.1]
* dapk3 (117541456): death-associated protein kinase [K08803; EC 2.7.11.1]
* dapk1 (117546413): death-associated protein kinase [K08803; EC 2.7.11.1]
* dapk2a (117557840): death-associated protein kinase [K08803; EC 2.7.11.1]
* ern1 (117548516): serine/threonine-protein kinase/endoribonuclease IRE1 [K08852; EC 2.7.11.1, 3.1.26.-]
* ern2 (117556217): serine/threonine-protein kinase/endoribonuclease IRE1 [K08852; EC 2.7.11.1, 3.1.26.-]
* eif2ak3 (117558864): eukaryotic translation initiation factor 2-alpha kinase 3 [K08860; EC 2.7.11.1]
* map1lc3b (117539630): LOW QUALITY PROTEIN: microtubule-associated proteins 1A/1B light chain 3B [K10435]
* map1lc3cl (117543532): microtubule-associated proteins 1A/1B light chain 3C [K10435]
* map1lc3a (117553332): microtubule-associated proteins 1A/1B light chain 3A [K10435]
* map1lc3c (117555299): microtubule-associated proteins 1A/1B light chain 3C [K10435]
* birc6 (117545292): baculoviral IAP repeat-containing protein 6 isoform X1 [K10586; EC 2.3.2.23]
* hmgb1b (117540466): high mobility group protein B1b [K10802]
* hmgb1a (117540560): high mobility group protein B1a [K10802]
* sh3glb1a (117543611): endophilin-B1a [K11248]
* 117558761: endophilin-B1-like [K11248]
* tank (117556870): TRAF family member-associated NF-kappa-B activator [K12650]
* bnip4 (117560811): BCL2 interacting protein 4 [K15464]
* si:ch211-284e13.4 (117534032): insulin receptor substrate 1-B [K16172]
* si:ch73-335l21.1 (117552674): insulin receptor substrate 1-B isoform X1 [K16172]
* akt1s1 (117548771): uncharacterized protein akt1s1 [K16184]
* rraga (117538499): Ras-related GTP-binding protein A/B [K16185]
* rragcb (117536017): Ras-related GTP-binding protein C/D [K16186]
* rragd (117536284): Ras-related GTP-binding protein C/D [K16186]
* rragca (117557433): Ras-related GTP-binding protein C/D [K16186]
* eif2ak4 (117550003): LOW QUALITY PROTEIN: eIF-2-alpha kinase GCN2 [K16196; EC 2.7.11.1]
* rb1cc1 (117558404): LOW QUALITY PROTEIN: RB1-inducible coiled-coil protein 1 [K17589]
* 117550019: zinc finger FYVE domain-containing protein 1-like [K17603]
* zfyve1 (117554217): zinc finger FYVE domain-containing protein 1 isoform X1 [K17603]
* si:ch211-11n16.2 (117557399): zinc finger FYVE domain-containing protein 1 [K17603]
* igbp1 (117562190): immunoglobulin-binding protein 1 [K17606]
* atg10 (117532454): ubiquitin-like-conjugating enzyme ATG10 isoform X1 [K17888]
* atg14 (117540667): beclin 1-associated autophagy-related key regulator [K17889]
* atg16l1 (117557752): autophagy-related protein 16-1 [K17890]
* atg2a (117543526): LOW QUALITY PROTEIN: autophagy-related protein 2 homolog A [K17906]
* atg2b (117549952): autophagy-related protein 2 homolog B isoform X1 [K17906]
* atg9a (117540616): autophagy-related protein 9A [K17907]
* atg9b (117558382): autophagy-related protein 9B [K17907]
* 117544900: WD repeat domain phosphoinositide-interacting protein 1-like isoform X1 [K17908]
* wipi1 (117551495): WD repeat domain phosphoinositide-interacting protein 1 isoform X1 [K17908]
* nbr1a (117547388): LOW QUALITY PROTEIN: NBR1 autophagy cargo receptor a [K17987]
* 117560058: LOW QUALITY PROTEIN: next to BRCA1 gene 1 protein-like [K17987]
* prkcq (117552516): LOW QUALITY PROTEIN: protein kinase C theta type [K18052; EC 2.7.11.13]
* 117534574: LOW QUALITY PROTEIN: myotubularin-related protein 3-like [K18082; EC 3.1.3.48, 3.1.3.64, 3.1.3.95]
* mtmr4 (117557274): myotubularin-related protein 4 isoform X1 [K18082; EC 3.1.3.48, 3.1.3.64, 3.1.3.95]
* mtmr14 (117549120): myotubularin-related protein 14 isoform X1 [K18086; EC 3.1.3.64, 3.1.3.95]
* rubcn (117559717): run domain Beclin-1-interacting and cysteine-rich domain-containing protein isoform X1 [K19330]
* atg101 (117553037): autophagy-related protein 101 [K19730]
* optn (117550873): optineurin [K19946]
* vps11 (117557222): vacuolar protein sorting-associated protein 11 homolog [K20179]
* vps16 (117557417): vacuolar protein sorting-associated protein 16 homolog [K20180]
* vps18 (117554375): vacuolar protein sorting-associated protein 18 homolog [K20181]
* vps33a (117543838): vacuolar protein sorting-associated protein 33A [K20182]
* vps39 (117551931): vam6/Vps39-like protein [K20183]
* vps41 (117544781): vacuolar protein sorting-associated protein 41 homolog [K20184]
* si:dkeyp-97e7.9 (117543762): DEP domain-containing mTOR-interacting protein [K20402]
* deptor (117553721): LOW QUALITY PROTEIN: DEP domain-containing mTOR-interacting protein [K20402]
* 117534573: autophagy-related protein 16-2-like [K20868]
* supt20h (117535140): transcription factor SPT20 homolog [K21245]
* 117537678: LOW QUALITY PROTEIN: nuclear receptor-binding factor 2-like [K21246]
* tp53inp2b (117540697): tumor protein p53-inducible nuclear protein 2 [K21247]
* 117538471: vacuole membrane protein 1 [K21248]
* vmp1 (117551640): vacuole membrane protein 1 [K21248]
* uvrag (117553056): UV radiation resistance-associated gene protein [K21249]
* tax1bp1b (117553938): tax1-binding protein 1 homolog B isoform X1 [K21347]
* 117563059: LOW QUALITY PROTEIN: tax1-binding protein 1 homolog B-like [K21347]
* calcoco2 (117547093): calcium-binding and coiled-coil domain-containing protein 2 isoform X1 [K21348]
* ulk1a (117543999): serine/threonine-protein kinase ULK1a isoform X1 [K21357; EC 2.7.11.1]
* ulk1b (117554771): serine/threonine-protein kinase ULK1 isoform X1 [K21357; EC 2.7.11.1]
* wdfy3 (117546409): LOW QUALITY PROTEIN: WD repeat and FYVE domain-containing protein 3 [K22262]
* 117535471: WD repeat domain phosphoinositide-interacting protein 4 [K22991]
* wdr45b (117540962): WD repeat domain phosphoinositide-interacting protein 3 [K22991]
* wdr45 (117554675): WD repeat domain phosphoinositide-interacting protein 4 [K22991]
* plekhm1 (117547409): pleckstrin homology domain-containing family M member 1 [K23282]
* c9orf72 (117542415): guanine nucleotide exchange C9orf72 homolog isoform X1 [K23609]
* wdr41 (117561380): WD repeat-containing protein 41 isoform X1 [K23610]
* smcr8a (117534884): LOW QUALITY PROTEIN: guanine nucleotide exchange protein smcr8a [K23611]
* smcr8b (117556135): guanine nucleotide exchange protein smcr8b [K23611]
* epg5 (117546835): LOW QUALITY PROTEIN: ectopic P granules protein 5 homolog [K23883]

Name of this pathway: Autophagy - animal - Gymnodraco acuticeps
KEGG pathway gacu04140
Class: Cellular Processes > Transport and catabolism
